Organism: Enterococcus casseliflavus EC20. Proteins placed by automatic annotation (unreviewed entries).

Member: phosphatidylglycerol--prolipoprotein diacylglyceryl transferase (EC 2.5.1.145). Genes: lgt (ECBG_00669, C9A7D9)
  L-cysteinyl-[prolipoprotein] + a 1,2-diacyl-sn-glycero-3-phospho-(1'-sn-glycerol) = an S-1,2-diacyl-sn-glyceryl-L-cysteinyl-[prolipoprotein] + sn-glycerol 1-phosphate + H(+) [RHEA:56712]

Pathway: lipoprotein biosynthesis (diacylglyceryl transfer) (protein modification) in Enterococcus casseliflavus EC20.
